7,8-dihydroneopterin triphosphate biosynthesis in Sagittarius serpentarius

Class: Cofactor biosynthesis. Proteins placed by automatic annotation (unreviewed entries).

Sub-pathway: 7,8-dihydroneopterin triphosphate from GTP
Step 1 of 1: GTP cyclohydrolase I (EC 3.5.4.16). Genes: Gch1 (SAGSER_R09096, A0A7L2HTA7)
  GTP + H2O = 7,8-dihydroneopterin 3'-triphosphate + formate + H(+) [RHEA:17473]
